# GTP-binding protein Rheb (RHEB, UniProt Q56JV3)

Organism: Bos taurus

## Function
Activates the protein kinase activity of mTORC1, and thereby plays a role in the regulation of apoptosis. Stimulates the phosphorylation of S6K1 and EIF4EBP1 through activation of mTORC1 signaling. Has low intrinsic GTPase activity (By similarity).